# External stimuli response > light > UV-A/blue light > phototropin-mediated photoperception > phototropin signalling factor (PKS)

Organism: Lotus japonicus
Source: MapMan bin assignment (PLAZA 5.0)

Genes assigned to this bin (2):
- Lj1g0025432
- Lj2g0004439

Identifier: 26.1.2.2.3
Parent bin: External stimuli response > light > UV-A/blue light > phototropin-mediated photoperception
